EMBL GEMs Massilimaliae massiliensis Marseille P2963: Vitamins and Cofactor Biosynthesis
Organism: Massilimaliae massiliensis Marseille P2963
7 reactions and 4 genes.
The model file names no subsystems; reactions are grouped by the subsystem or pathway that their identifiers have in BiGG, VMH, KEGG or MetaCyc, so a group may be only a fragment of its pathway.

1. Hydroxymethylpyrimidine kinase (CTP) (HMPK2)
   4-Amino-5-hydroxymethyl-2-methylpyrimidine + CTP => 4-Amino-2-methyl-5-phosphomethylpyrimidine + CDP + H+  (cytosol)
   Genes: WP_077533405.1

2. Hydroxymethylpyrimidine kinase (UTP) (HMPK3)
   4-Amino-5-hydroxymethyl-2-methylpyrimidine + UTP => 4-Amino-2-methyl-5-phosphomethylpyrimidine + H+ + UDP  (cytosol)
   Genes: WP_077533405.1

3. Hydroxymethylpyrimidine kinase (GTP) (HMPK4)
   4-Amino-5-hydroxymethyl-2-methylpyrimidine + GTP => 4-Amino-2-methyl-5-phosphomethylpyrimidine + GDP + H+  (cytosol)
   Genes: WP_077533405.1

4. 5,10-methylenetetrahydrofolate reductase (FADH2) (MTHFR), EC 1.7.99.5
   FADH2 + H+ + 5,10-Methylenetetrahydrofolate => 5-Methyltetrahydrofolate + FAD  (cytosol)

5. Phosphopantothenate-cysteine ligase (PPNCL), EC 6.3.2.5
   D-4'-Phosphopantothenate + CTP + L-Cysteine => N-((R)-4-Phosphopantothenoyl)-L-cysteine + CDP + H+ + Phosphate  (cytosol)
   Genes: WP_077533793.1

6. Oxygen Independent coproporphyrinogen-III oxidase (CPPPGOAN2)
   2 S-Adenosyl-L-methionine + Coproporphyrinogen III + 2 NADPH + 2 Ferredoxin (oxidized form 4:2) => 2 CO2 + 2 5'-Deoxyadenosine + 2 H+ + 2 L-Methionine + 2 NADP+ + Protoporphyrinogen IX + 2 Ferredoxin (reduced form 4:2)  (cytosol)
   Genes: WP_077533787.1

7. 2C-methyl-D-erythritol 2,4 cyclodiphosphate dehydratase (MECDPDH4)
   2-C-methyl-D-erythritol 2,4-cyclodiphosphate + H+ + Ferredoxin (reduced form 4:2) => 1-hydroxy-2-methyl-2-(E)-butenyl 4-diphosphate + H2O + Ferredoxin (oxidized form 4:2)  (cytosol)
   Genes: WP_077534290.1